Lipid A biosynthesis in Candidatus Nitrosacidococcus tergens

Genome GCF_902810445.1 (Gammaproteobacteria); 9 of 9 orthologous groups present.

- LpxA, Acyl-[acyl carrier protein]--UDP-N-acetylglucosamine O-acyltransferase (COG1043; EC 2.3.1.129): NSCAC_RS02040 (WP_197744768.1, 256 aa), NSCAC_RS03270 (WP_232085981.1, 267 aa)
  a (3R)-hydroxyacyl-[ACP] + UDP-N-acetyl-alpha-D-glucosamine = a UDP-3-O-[(3R)-3-hydroxyacyl]-N-acetyl-alpha-D-glucosamine + holo-[ACP]
- LpxC, UDP-3-O-acyl-N-acetylglucosamine deacetylase (COG0774; EC 3.5.1.108): NSCAC_RS06925 (WP_197744095.1, 304 aa)
  a UDP-3-O-[(3R)-3-hydroxyacyl]-N-acetyl-alpha-D-glucosamine + H2O = a UDP-3-O-[(3R)-3-hydroxyacyl]-alpha-D-glucosamine + acetate
- LpxD, UDP-3-O-[3-hydroxymyristoyl] glucosamine N-acyltransferase (COG1044; EC 2.3.1.191): NSCAC_RS00805 (WP_197744559.1, 346 aa)
  a UDP-3-O-[(3R)-3-hydroxyacyl]-alpha-D-glucosamine + a (3R)-hydroxyacyl-[ACP] = a UDP-2-N,3-O-bis[(3R)-3-hydroxyacyl]-alpha-D-glucosamine + holo-[ACP] + H(+)
- LpxB, Lipid A disaccharide synthetase (COG0763; EC 2.4.1.182): NSCAC_RS03265 (WP_197744995.1, 384 aa)
  a lipid X + a UDP-2-N,3-O-bis[(3R)-3-hydroxyacyl]-alpha-D-glucosamine = a lipid A disaccharide + UDP + H(+)
- LpxK, Tetraacyldisaccharide-1-P 4'-kinase (Lipid A 4'-kinase) (COG1663; EC 2.7.1.130): NSCAC_RS07475 (WP_197744189.1, 343 aa)
  a lipid A disaccharide + ATP = a lipid IVA + ADP + H(+)
- KdsA, 3-deoxy-D-manno-octulosonic acid (KDO) 8-phosphate synthase (COG2877; EC 2.5.1.55): NSCAC_RS03895 (WP_197745101.1, 272 aa)
  D-arabinose 5-phosphate + phosphoenolpyruvate + H2O = 3-deoxy-alpha-D-manno-2-octulosonate-8-phosphate + phosphate
- KdsB, CMP-2-keto-3-deoxyoctulosonic acid synthetase (COG1212; EC 2.7.7.38): NSCAC_RS06855 (WP_197744081.1, 253 aa)
  3-deoxy-alpha-D-manno-oct-2-ulosonate + CTP = CMP-3-deoxy-beta-D-manno-octulosonate + diphosphate
- KdtA, 3-deoxy-D-manno-octulosonic-acid transferase (COG1519; EC 2.4.99.12;EC 2.4.99.13): NSCAC_RS00830 (WP_232085944.1, 407 aa)
  a lipid IVA + CMP-3-deoxy-beta-D-manno-octulosonate = an alpha-Kdo-(2->6)-lipid IVA + CMP + H(+); an alpha-Kdo-(2->6)-lipid IVA + CMP-3-deoxy-beta-D-manno-octulosonate = an alpha-Kdo-(2->4)-alpha-Kdo-(2->6)-lipid IVA + CMP + H(+)
- LpxP, Palmitoleoyl-ACP: Kdo2-lipid-IV acyltransferase (COG1560; EC 2.3.1.242): NSCAC_RS00595 (WP_232085939.1, 296 aa)
  (9Z)-hexadecenoyl-[ACP] + alpha-Kdo-(2->4)-alpha-Kdo-(2->6)-lipid IVA (E. coli) = (9Z)-hexadecenoyl-(Kdo)2-lipid IVA (E. coli) + holo-[ACP]
